Insect hormone biosynthesis - Polyergus mexicanus
KEGG pathway pmec00981
Organism: Polyergus mexicanus (Eukaryotes > Animals > Insects > Hymenoptera)
Derived from the reference map by orthology, which does not show that the pathway is active here.
Class: Metabolism > Metabolism of terpenoids and polyketides

[Juvenile hormone biosynthesis, insects, farnesyl-PP => juvenile hormone III (module M01047, complete in this genome)]
1. trans,trans-Farnesyl diphosphate => (2E,6E)-Farnesol. trans,trans-Farnesyl diphosphate + 2 H2O <=> (2E,6E)-Farnesol + 2 Orthophosphate (R08144, EC 3.1.3.-). Catalysed by farnesyl diphosphate phosphatase: 138940263.
2. (2E,6E)-Farnesol => 2-trans,6-trans-Farnesal. (2E,6E)-Farnesol + NADP+ <=> 2-trans,6-trans-Farnesal + NADPH + H+ (R03264, EC 1.1.1.216). Catalysed by NADP+-dependent farnesol dehydrogenase: 138934478.
3. 2-trans,6-trans-Farnesal => Farnesoic acid. 2-trans,6-trans-Farnesal + NAD+ + H2O <=> Farnesoic acid + NADH + H+ (R08146, EC 1.2.1.3). Catalysed by aldehyde dehydrogenase (NAD+): 138933030, Aldh (138940647).
4. Farnesoic acid => Methyl farnesoate. Farnesoic acid + S-Adenosyl-L-methionine <=> Methyl farnesoate + S-Adenosyl-L-homocysteine (R08147, EC 2.1.1.325). Catalysed by juvenile hormone-III synthase: 138932510, 138938521, 138939295, 138940799, 138941218, Jhamt (138942390), 138944921, 138944922, 138944923, 138944924, 138944926.
5. Methyl farnesoate => Juvenile hormone III. Methyl farnesoate + [Reduced NADPH---hemoprotein reductase] + Oxygen <=> Juvenile hormone III + [Oxidized NADPH---hemoprotein reductase] + H2O (R08148, EC 1.14.14.127). Catalysed by methyl farnesoate epoxidase / farnesoate epoxidase: 138932416, 138933190.
6. From the product of step 3: Farnesoic acid => Juvenile hormone III acid. Farnesoic acid + [Reduced NADPH---hemoprotein reductase] + Oxygen <=> Juvenile hormone III acid + [Oxidized NADPH---hemoprotein reductase] + H2O (R10925, EC 1.14.14.128). Catalysed by methyl farnesoate epoxidase / farnesoate epoxidase: 138932416, 138933190.
7. Juvenile hormone III acid => Juvenile hormone III. Juvenile hormone III acid + S-Adenosyl-L-methionine <=> Juvenile hormone III + S-Adenosyl-L-homocysteine (R08151, EC 2.1.1.325). Catalysed by juvenile hormone-III synthase: 138932510, 138938521, 138939295, 138940799, 138941218, Jhamt, 138944921, 138944922, 138944923, 138944924, 138944926.

[Molting hormone biosynthesis, insects, 2,22,25-trideoxyecdysone => ecdysone => 20-hydroxyecdysone (module M01013, complete in this genome)]
1. 2,22,25-Trideoxyecdysone <=> 2,22-Dideoxyecdysone (R08133, EC 1.14.-.-). Catalysed by ecdysteroid 25-hydroxylase: Phtm (138942010).
2. 2,22-Dideoxyecdysone => 2-Deoxyecdysone. 2,22-Dideoxyecdysone + Oxygen + 2 Reduced adrenal ferredoxin + 2 H+ <=> 2-Deoxyecdysone + 2 Oxidized adrenal ferredoxin + H2O (R08134, EC 1.14.15.44). Catalysed by 3-dehydro-2,22-dideoxyecdysone 22-hydroxylase: Dib (138942594).
3. 2-Deoxyecdysone <=> Ecdysone (R08135, EC 1.14.-.-). Catalysed by ecdysteroid 2-hydroxylase: Sad (138942666).
4. Ecdysone => 20-Hydroxyecdysone. Ecdysone + Reduced acceptor + Oxygen <=> 20-Hydroxyecdysone + Acceptor + H2O (R02374, EC 1.14.99.22). Catalysed by ecdysone 20-monooxygenase: Shd (138941206).

[Further reactions]
Juvenile hormone III acid => (10S)-Juvenile hormone III acid diol. Juvenile hormone III acid + H2O <=> (10S)-Juvenile hormone III acid diol (R08152). Catalysed by juvenile hormone epoxide hydrolase: 138933001, 138942701.
Juvenile hormone III => (10S)-Juvenile hormone III diol. Juvenile hormone III + H2O <=> (10S)-Juvenile hormone III diol (R08153). Catalysed by juvenile hormone epoxide hydrolase: 138933001, 138942701.
20-Hydroxyecdysone <=> 20,26-Dihydroxyecdysone (R08143, EC 1.14.-.-). Catalysed by 26-hydroxylase: Cyp18a1 (138942001).
Cholesterol => 7-Dehydrocholesterol. Cholesterol + Oxygen + NADH + H+ <=> 7-Dehydrocholesterol + NAD+ + 2 H2O (R11007, EC 1.14.19.21). Catalysed by cholesterol 7-desaturase: Nvd (138936137).
7-Dehydrocholesterol <=> 14alpha-Hydroxy-5beta-cholest-7-ene-3,6-dione (R08132). Catalysed by cytochrome P450 family 307 subfamily A: 138942211.
14alpha-Hydroxy-5beta-cholest-7-ene-3,6-dione <=> 2,22-Dideoxy-3-dehydroecdysone (R08136, EC 1.14.-.-). Catalysed by ecdysteroid 25-hydroxylase: Phtm.
2,22-Dideoxy-3-dehydroecdysone => 3-Dehydro-2-deoxyecdysone. 2,22-Dideoxy-3-dehydroecdysone + Oxygen + 2 Reduced adrenal ferredoxin + 2 H+ <=> 3-Dehydro-2-deoxyecdysone + 2 Oxidized adrenal ferredoxin + H2O (R08138, EC 1.14.15.44). Catalysed by 3-dehydro-2,22-dideoxyecdysone 22-hydroxylase: Dib.
3-Dehydro-2-deoxyecdysone <=> 3-Dehydroecdysone (R08139, EC 1.14.-.-). Catalysed by ecdysteroid 2-hydroxylase: Sad.
Cholesterol => 7-Dehydrocholesterol. Cholesterol + Oxygen + NADPH + H+ <=> 7-Dehydrocholesterol + NADP+ + 2 H2O (R11008, EC 1.14.19.21). Catalysed by cholesterol 7-desaturase: Nvd.

[Modules complete in this genome]
Molting hormone biosynthesis, insects, 2,22,25-trideoxyecdysone => ecdysone => 20-hydroxyecdysone (M01013)
Juvenile hormone biosynthesis, insects, farnesyl-PP => juvenile hormone III (M01047)
